External stimuli response > light > UV-A/blue light > phototropin-mediated photoperception
Cenchrus purpureus, MapMan bin assignment (PLAZA 5.0)

Identifier: 26.1.2.2
Parent bin: External stimuli response > light > UV-A/blue light
Child terms with annotated genes: External stimuli response > light > UV-A/blue light > phototropin-mediated photoperception > phototropin photoreceptor (4); External stimuli response > light > UV-A/blue light > phototropin-mediated photoperception > regulator kinase (BLUS) (2); External stimuli response > light > UV-A/blue light > phototropin-mediated photoperception > phototropin signalling factor (PKS) (4)

External stimuli response > light > UV-A/blue light > phototropin-mediated photoperception > phototropin photoreceptor (4):
- GWHGAORA023494
- GWHGAORA023507
- GWHGAORA043168
- GWHGAORA064141

External stimuli response > light > UV-A/blue light > phototropin-mediated photoperception > regulator kinase (BLUS) (2):
- GWHGAORA037441
- GWHGAORA002536

External stimuli response > light > UV-A/blue light > phototropin-mediated photoperception > phototropin signalling factor (PKS) (4):
- GWHGAORA004879
- GWHGAORA017948
- GWHGAORA052494
- GWHGAORA054729
